Carbapenem biosynthesis - Xanthobacter versatilis
KEGG pathway xau00332
Organism: Xanthobacter versatilis (Prokaryotes > Bacteria > Alphaproteobacteria > Xanthobacter)
Derived from the reference map by orthology, which does not show that the pathway is active here.
Class: Metabolism > Biosynthesis of other secondary metabolites

Reactions
  L-Glutamate => L-Glutamyl 5-phosphate. ATP + L-Glutamate <=> ADP + L-Glutamyl 5-phosphate (R00239, EC 2.7.2.11). Catalysed by glutamate 5-kinase: Xaut_2056.
  L-Glutamyl 5-phosphate => L-Glutamate 5-semialdehyde. L-Glutamate 5-semialdehyde + Orthophosphate + NADP+ <=> L-Glutamyl 5-phosphate + NADPH + H+ (R03313, EC 1.2.1.41). Catalysed by glutamate-5-semialdehyde dehydrogenase: Xaut_2058.
